Coenzyme metabolism > coenzyme A biosynthesis > phosphopantothenoylcysteine synthetase
Aquilegia oxysepala, MapMan bin assignment (PLAZA 5.0)

Identifier: 7.4.3
Parent bin: Coenzyme metabolism > coenzyme A biosynthesis

Genes assigned to this bin (1):
- Aqoxy2G00480
